Organism: Ferrimonas sediminicola. Proteins placed by automatic annotation (unreviewed entries).

Sub-pathway: phenylpyruvate from prephenate
Step 1 of 1: prephenate dehydratase (EC 4.2.1.51); chorismate mutase (EC 5.4.99.5). Genes: FCL40_08415 (A0A4U1BDW7)
  prephenate + H(+) = 3-phenylpyruvate + CO2 + H2O [RHEA:21648]
  chorismate = prephenate [RHEA:13897]

Pathway: L-phenylalanine biosynthesis (amino-acid biosynthesis) in Ferrimonas sediminicola.
